A KEGG organism pathway
Organism: Phyllostomus discolor (pale spear-nosed bat) (Eukaryotes > Animals > Mammals > Chiroptera)
Genes are placed on KEGG's reference pathway by orthology. The organism may not use every step.

[Interactions and regulation (reference wiring, genes placed by orthology)]
* GSK3B has lost its interaction with CTNNB1.
* CTNNB1 activates TCF7 group (TCF7, TCF7L1, TCF7L2, LEF1).
* TCF7 group induces expression of BIRC5/114490782 [BIRC5], MYC and CCND1.
* KRAS activates PIK3CA group (PIK3CA, PIK3CD, PIK3CB, PIK3R3, PIK3R1, PIK3R2), BRAF/RAF1/ARAF and RALGDS.
* PIK3CA group activates AKT1/AKT2/AKT3.
* AKT1/AKT2/AKT3 phosphorylates GSK3B, BAD and CASP9.
* BRAF/RAF1/ARAF phosphorylates MAP2K1/MAP2K2.
* MAP2K1/MAP2K2 phosphorylates MAPK3/MAPK1.
* MAPK3/MAPK1 phosphorylates JUN, FOS and MYC.
* MYC induces expression of CCND1.
* FOS induces expression of CCND1.
* JUN induces expression of CCND1.
* RALGDS activates RALA/RALB/114510122 [RALA].
* RALA/RALB/114510122 [RALA] activates RAC1 group (RAC1, RAC2, RAC3, RHOA, 114502952 [RHOA]).
* RAC1 group activates MAPK10/MAPK8/MAPK9.
* The complex of TGFBR1 + TGFBR2 has lost its interaction with SMAD2/SMAD3.
* SMAD2/SMAD3 binds SMAD4.
* CASP3 activates DCC.
* DCC has lost its interaction with the complex of CASP9 + APPL1.
* The complex of CASP9 + APPL1 has lost its interaction with CASP3.
* BAX inhibits BCL2.
* EGF activates EGFR.
* EGFR activates GRB2.
* EGFR indirectly activates PIK3CA group.
* GRB2 activates SOS2/SOS1.
* SOS2/SOS1 activates HRAS/KRAS/NRAS.
* HRAS/KRAS/NRAS activates BRAF/RAF1/ARAF.
* BRAF/RAF1/ARAF activates MAP2K1/MAP2K2 by phosphorylation.
* MAP2K1/MAP2K2 activates MAPK3/MAPK1 by phosphorylation.
* PIK3CA group activates Phosphatidylinositol-3,4,5-trisphosphate.
* Phosphatidylinositol-3,4,5-trisphosphate activates AKT1/AKT2/AKT3.
* AKT1/AKT2/AKT3 activates MTOR.
* MTOR activates RPS6KB2/RPS6KB1.
* PMAIP1 inhibits BCL2.
* BCL2L11 inhibits BCL2.
* BAD inhibits BCL2.
* BBC3 inhibits BCL2.
* TP53 has lost its interaction with CDKN1A, GADD45A/GADD45B/GADD45G, BAX, BAK1, DDB2 and POLK.
* TGFA activates EGFR.
* EREG activates EGFR.
* AREG activates EGFR.

[Genes]
* PIK3CA (114490993): LOW QUALITY PROTEIN: phosphatidylinositol 4,5-bisphosphate 3-kinase catalytic subunit alpha isoform [K00922; EC 2.7.1.153]
* PIK3CD (114497407): phosphatidylinositol 4,5-bisphosphate 3-kinase catalytic subunit delta isoform isoform X1 [K00922; EC 2.7.1.153]
* PIK3CB (114501452): phosphatidylinositol 4,5-bisphosphate 3-kinase catalytic subunit beta isoform isoform X1 [K00922; EC 2.7.1.153]
* APC (114493533): adenomatous polyposis coli protein isoform X1 [K02085]
* APC2 (114502890): adenomatous polyposis coli protein 2 isoform X3 [K02085]
* CTNNB1 (114502148): catenin beta-1 [K02105]
* AXIN1 (114496332): axin-1 isoform X2 [K02157]
* BAD (114499526): bcl2-associated agonist of cell death isoform X2 [K02158]
* BAX (114510992): apoptosis regulator BAX isoform X1 [K02159]
* BCL2 (114507071): apoptosis regulator Bcl-2 [K02161]
* CASP3 (114508735): caspase-3 [K02187; EC 3.4.22.56]
* TCF7 (114509934): transcription factor 7 isoform X1 [K02620]
* PIK3R3 (114496100): phosphatidylinositol 3-kinase regulatory subunit gamma isoform X1 [K02649]
* PIK3R1 (114501063): phosphatidylinositol 3-kinase regulatory subunit alpha isoform X1 [K02649]
* PIK3R2 (114502559): phosphatidylinositol 3-kinase regulatory subunit beta [K02649]
* HRAS (114499504): GTPase HRas isoform X2 [K02833]
* GSK3B (114490568): glycogen synthase kinase-3 beta isoform X1 [K03083; EC 2.7.11.26]
* SOS2 (114493440): LOW QUALITY PROTEIN: son of sevenless homolog 2 [K03099]
* SOS1 (114499241): son of sevenless homolog 1 isoform X1 [K03099]
* POLK (114505934): DNA polymerase kappa isoform X1 [K03511; EC 2.7.7.7]
* EGF (114492590): pro-epidermal growth factor isoform X1 [K04357]
* EGFR (114507607): epidermal growth factor receptor [K04361; EC 2.7.10.1]
* GRB2 (114503433): growth factor receptor-bound protein 2 [K04364]
* BRAF (114507230): serine/threonine-protein kinase B-raf isoform X2 [K04365; EC 2.7.11.1]
* RAF1 (114501905): RAF proto-oncogene serine/threonine-protein kinase [K04366; EC 2.7.11.1]
* MAP2K1 (114491735): dual specificity mitogen-activated protein kinase kinase 1 isoform X1 [K04368; EC 2.7.12.2]
* MAP2K2 (114503388): dual specificity mitogen-activated protein kinase kinase 2 [K04369; EC 2.7.12.2]
* MAPK3 (114496946): mitogen-activated protein kinase 3 [K04371; EC 2.7.11.24]
* MAPK1 (114510156): mitogen-activated protein kinase 1 [K04371; EC 2.7.11.24]
* MYC (114514698): myc proto-oncogene protein [K04377]
* FOS (114493153): proto-oncogene c-Fos [K04379]
* AXIN2 (114502601): axin-2 [K04385]
* TGFBR2 (114501577): TGF-beta receptor type-2 isoform X1 [K04388; EC 2.7.11.30]
* RAC1 (114509515): ras-related C3 botulinum toxin substrate 1 isoform X1 [K04392]
* CASP9 (114497767): caspase-9 [K04399; EC 3.4.22.62]
* GADD45A (114497596): growth arrest and DNA damage-inducible protein GADD45 alpha [K04402]
* GADD45B (114504094): growth arrest and DNA damage-inducible protein GADD45 beta [K04402]
* GADD45G (114512579): growth arrest and DNA damage-inducible protein GADD45 gamma [K04402]
* MAPK10 (114492422): mitogen-activated protein kinase 10 isoform X1 [K04440; EC 2.7.11.24]
* MAPK8 (114496029): mitogen-activated protein kinase 8 [K04440; EC 2.7.11.24]
* MAPK9 (114509631): mitogen-activated protein kinase 9 isoform X2 [K04440; EC 2.7.11.24]
* JUN (114496428): transcription factor AP-1 [K04448]
* TP53 (114515376): cellular tumor antigen p53 isoform X1 [K04451]
* AKT1 (114492688): RAC-alpha serine/threonine-protein kinase [K04456; EC 2.7.11.1]
* AKT2 (114510957): RAC-beta serine/threonine-protein kinase [K04456; EC 2.7.11.1]
* AKT3 (114512350): RAC-gamma serine/threonine-protein kinase [K04456; EC 2.7.11.1]
* TCF7L1 (114499663): transcription factor 7-like 1 [K04490]
* TCF7L2 (114496676): transcription factor 7-like 2 isoform X12 [K04491]
* LEF1 (114492280): lymphoid enhancer-binding factor 1 isoform X1 [K04492]
* SMAD2 (114506330): LOW QUALITY PROTEIN: mothers against decapentaplegic homolog 2 [K04500]
* SMAD4 (114506309): mothers against decapentaplegic homolog 4 isoform X1 [K04501]
* CCND1 (114500683): G1/S-specific cyclin-D1 [K04503]
* RHOA (114501483): transforming protein RhoA [K04513]
* 114502952: transforming protein RhoA-like [K04513]
* TGFBR1 (114499676): TGF-beta receptor type-1 [K04674; EC 2.7.11.30]
* RPS6KB2 (114499422): ribosomal protein S6 kinase beta-2 [K04688; EC 2.7.11.1]
* RPS6KB1 (114502684): ribosomal protein S6 kinase beta-1 isoform X1 [K04688; EC 2.7.11.1]
* CDKN1A (114494317): cyclin-dependent kinase inhibitor 1 [K06625]
* DCC (114506614): deleted in colorectal carcinoma [K06765]
* MTOR (114496034): serine/threonine-protein kinase mTOR [K07203; EC 2.7.11.1]
* KRAS (114512682): GTPase KRas isoform X1 [K07827]
* NRAS (114489186): GTPase NRas [K07828]
* RALA (114507682): Ras-related protein Ral-A [K07834]
* 114510122: Ras-related protein Ral-A [K07834]
* RALB (114514369): Ras-related protein Ral-B [K07835]
* RAC2 (114513229): ras-related C3 botulinum toxin substrate 2 [K07860]
* RAC3 (114503040): ras-related C3 botulinum toxin substrate 3 isoform X1 [K07861]
* 114490782: baculoviral IAP repeat-containing protein 5-like [K08731]
* BIRC5 (114503458): baculoviral IAP repeat-containing protein 5 [K08731]
* RALGDS (114504710): ral guanine nucleotide dissociation stimulator [K08732]
* APPL1 (114501440): DCC-interacting protein 13 alpha [K08733]
* MLH1 (114501589): DNA mismatch repair protein Mlh1 isoform X2 [K08734]
* MSH2 (114499358): DNA mismatch repair protein MSH2 [K08735]
* MSH3 (114506298): DNA mismatch repair protein MSH3 [K08736]
* MSH6 (114498505): DNA mismatch repair protein MSH6 [K08737]
* 114499664: cytochrome c-like [K08738]
* 114506519: cytochrome c-like [K08738]
* 114506811: cytochrome c-like [K08738]
* 114508100: cytochrome c [K08738]
* TGFA (114498679): protransforming growth factor alpha [K08774]
* ARAF (114504860): serine/threonine-protein kinase A-Raf isoform X1 [K08845; EC 2.7.11.1]
* AREG (114491364): amphiregulin [K09782]
* EREG (114491881): proepiregulin [K09784]
* PMAIP1 (114507019): phorbol-12-myristate-13-acetate-induced protein 1 [K10131]
* BBC3 (114511715): bcl-2-binding component 3 isoform X1 [K10132]
* DDB2 (114499000): DNA damage-binding protein 2 isoform X1 [K10140]
* TGFB1 (114510965): transforming growth factor beta-1 proprotein [K13375]
* TGFB2 (114512425): transforming growth factor beta-2 proprotein isoform X1 [K13376]
* TGFB3 (114492736): transforming growth factor beta-3 proprotein [K13377]
* BAK1 (114494928): LOW QUALITY PROTEIN: bcl-2 homologous antagonist/killer [K14021]
* BCL2L11 (114500015): bcl-2-like protein 11 isoform X1 [K16341]
* SMAD3 (114491384): mothers against decapentaplegic homolog 3 [K23605]

Name of this pathway: Colorectal cancer - Phyllostomus discolor (pale spear-nosed bat)
KEGG pathway pdic05210
Class: Human Diseases > Cancer: specific types
